S-adenosyl-L-methionine biosynthesis in Thelohanellus kitauei

Class: Amino-acid biosynthesis. Proteins placed by automatic annotation (unreviewed entries).

Sub-pathway: S-adenosyl-L-methionine from L-methionine
Step 1 of 1: methionine adenosyltransferase (EC 2.5.1.6). Genes: RF11_09618 (A0A0C2MVS1)
  L-methionine + ATP + H2O = S-adenosyl-L-methionine + phosphate + diphosphate [RHEA:21080]

Not placed at a step:
Other members. Genes: RF11_02809 (A0A0C2MKQ3)
